L-methionine biosynthesis via salvage pathway in Caenibius tardaugens NBRC 16725

Class: Amino-acid biosynthesis. Proteins placed by automatic annotation (unreviewed entries).

Sub-pathway: S-methyl-5-thio-alpha-D-ribose 1-phosphate from S-methyl-5'-thioadenosine (phosphorylase route)
Step 1 of 1: S-methyl-5'-thioadenosine phosphorylase (EC 2.4.2.28). Genes: mtaP (NT2_05_03460, U2YLB7)
  S-methyl-5'-thioadenosine + phosphate = 5-(methylsulfanyl)-alpha-D-ribose 1-phosphate + adenine [RHEA:11852]
